Organism: Zea mays
Source: MapMan bin assignment (MapMan store resource 537)

Genes assigned to this bin (7):
- LOC103647943 (PAP/OAS1 substrate-binding domain superfamily)
- LOC100381756 (uncharacterized LOC100381756)
- LOC103651679 (PAP/OAS1 substrate-binding domain superfamily)
- LOC103639449 (nucleotidyltransferase)
- LOC103634435 (uncharacterized LOC103634435)
- LOC100275262 (nucleotidyltransferase)
- LOC100304391 (uncharacterized LOC100304391)

MapMan bin: RNA processing > mRNA silencing > miRNA pathway > miRNA biogenesis > cytidylyltransferase (NTP2/6/7/8)
Identifier: 16.5.2.1.9
Parent bin: RNA processing > mRNA silencing > miRNA pathway > miRNA biogenesis
